Organism: Oryza brachyantha
Source: MapMan bin assignment (PLAZA 5.0)

Genes assigned to this bin (1):
- LOC102699776 (phosphomannomutase)

MapMan bin: Redox homeostasis > ascorbate-based redox regulation > ascorbate metabolism > L-galactose biosynthesis pathway > phosphomannomutase (PMM)
Identifier: 10.5.6.1.2
Parent bin: Redox homeostasis > ascorbate-based redox regulation > ascorbate metabolism > L-galactose biosynthesis pathway
